L-methionine biosynthesis via salvage pathway in Arenimonas metalli CF5-1

Class: Amino-acid biosynthesis. Proteins placed by automatic annotation (unreviewed entries).

Sub-pathway: L-methionine from S-methyl-5-thio-alpha-D-ribose 1-phosphate
Step 1 of 6: S-methyl-5-thioribose-1-phosphate isomerase (EC 5.3.1.23). Genes: mtnA (N787_00560, A0A091B5M3)
  5-(methylsulfanyl)-alpha-D-ribose 1-phosphate = 5-(methylsulfanyl)-D-ribulose 1-phosphate [RHEA:19989]
  5-deoxy-alpha-D-ribose 1-phosphate = 5-deoxy-D-ribulose 1-phosphate [RHEA:61296]
Step 2 of 6: methylthioribulose 1-phosphate dehydratase (EC 4.2.1.109). Genes: mtnB (N787_11630, A0A091B3C8)
  5-(methylsulfanyl)-D-ribulose 1-phosphate = 5-methylsulfanyl-2,3-dioxopentyl phosphate + H2O [RHEA:15549]
Step 3 of 6: acireductone synthase (EC 3.1.3.77). Genes: mtnC (N787_11640, A0A091B5D5)
  5-methylsulfanyl-2,3-dioxopentyl phosphate + H2O = 1,2-dihydroxy-5-(methylsulfanyl)pent-1-en-3-one + phosphate [RHEA:21700]
Step 5 of 6: acireductone dioxygenase (Ni(2+)-requiring) (EC 1.13.11.53); acireductone dioxygenase (Fe(2+)-requiring) (EC 1.13.11.54). Genes: mtnD (N787_11635, A0A091B0F4)
  1,2-dihydroxy-5-(methylsulfanyl)pent-1-en-3-one + O2 = 3-(methylsulfanyl)propanoate + CO + formate + 2 H(+) [RHEA:14161]
  1,2-dihydroxy-5-(methylsulfanyl)pent-1-en-3-one + O2 = 4-methylsulfanyl-2-oxobutanoate + formate + 2 H(+) [RHEA:24504]
